Gut microbiome atlas model msp_0402: Pyruvate metabolism
Organism: unclassified Lachnoclostridium (metagenomic species pangenome msp_0402)
9 reactions.
The model file names no subsystems; reactions are grouped by the subsystem or pathway that their identifiers have in BiGG, VMH, KEGG or MetaCyc, so a group may be only a fragment of its pathway.

1. ATP:pyruvate,orthophosphate phosphotransferase, EC 2.7.9.1
   PPi + AMP + Phosphoenolpyruvate → ATP + Phosphate + Pyruvate + H+  (cytosol)

2. Pyruvate:oxygen 2-oxidoreductase (phosphorylating), EC 1.2.3.3
   O2 + Phosphate + Pyruvate + 2 H+ → CO2 + H2O2 + Acetylphosphate  (cytosol)

3. Acetyl phosphate phosphohydrolase, EC 3.6.1.7
   H2O + Acetylphosphate → Phosphate + Acetate + 2 H+  (cytosol)

4. Acetyl-CoA:formate C-acetyltransferase, EC 2.3.1.54
   CoA + Pyruvate → Acetyl-CoA + Formate  (cytosol)

5. (S)-Malate:NADP+ oxidoreductase(oxaloacetate-decarboxylating), EC 1.1.1.38, 1.1.1.39, 1.1.1.40, 4.1.1.3
   NAD + L-Malate ⇌ NADH + CO2 + Pyruvate  (cytosol)

6. (S)-Malate:NADP+ oxidoreductase(oxaloacetate-decarboxylating), EC 1.1.1.38, 1.1.1.39, 1.1.1.40, 4.1.1.3
   NADP + L-Malate ⇌ NADPH + CO2 + Pyruvate  (cytosol)

7. Oxaloacetate carboxy-lyase, EC 4.1.1.3
   Oxaloacetate + H+ → CO2 + Pyruvate  (cytosol)

8. S-(2-Hydroxyacyl)glutathione hydrolase, EC 3.1.2.6
   H2O + (R)-S-Lactoylglutathione → GSH + H+ + D-Lactate  (cytosol)

9. NTP:pyruvate O2-phosphotransferase, EC 2.7.1.40
   Phosphoenolpyruvate + NDP → Pyruvate + NTP  (cytosol)